AMP biosynthesis via de novo pathway in Brucella oryzae

Class: Purine metabolism. Proteins placed by automatic annotation (unreviewed entries).

Sub-pathway: AMP from IMP
Step 1 of 2: adenylosuccinate synthase (EC 6.3.4.4). Genes: purA (C3731_00800, A0A2S7J5J6)
  IMP + L-aspartate + GTP = N(6)-(1,2-dicarboxyethyl)-AMP + GDP + phosphate + 2 H(+) [RHEA:15753]
Step 2 of 2: adenylosuccinate lyase (EC 4.3.2.2). Genes: C3731_02125 (A0A2S7J551)
  (2S)-2-[5-amino-1-(5-phospho-beta-D-ribosyl)imidazole-4-carboxamido]succinate = 5-amino-1-(5-phospho-beta-D-ribosyl)imidazole-4-carboxamide + fumarate [RHEA:23920]
  N(6)-(1,2-dicarboxyethyl)-AMP = fumarate + AMP [RHEA:16853]
